DTTP biosynthesis in Agromyces badenianii

Class: Pyrimidine metabolism. Proteins placed by automatic annotation (unreviewed entries).

Member: thymidylate synthase (EC 2.1.1.45). Genes: thyA (DCE93_05615, A0A2S0WV44)
  dUMP + (6R)-5,10-methylene-5,6,7,8-tetrahydrofolate = 7,8-dihydrofolate + dTMP [RHEA:12104]
